homogalacturonan biosynthesis

Organism: Catharanthus roseus
Source: CroseusCyc enzyme list, placed on PMN pathways by enzyme name (computationally predicted pathway/genome database)

Reactions in order:
1. a homogalacturonan + UDP-α-D-galacturonate => a homogalacturonan + UDP (EC 2.4.1.43; 2.4.1.43-RXN)
   enzyme: UDP-D-galacturonate:1,4-a-poly-D-galacturonate 4-a-D-galacturonosyltransferase, encoded by CRO_137727, CRO_127703, CRO_137867, CRO_135615, CRO_137344, CRO_124658, CRO_103818, CRO_103080, CRO_117011, CRO_117222, CRO_112570, CRO_132958, CRO_133006, CRO_119025, CRO_133499, CRO_119188, CRO_122550, CRO_128591, CRO_133766, CRO_107689, CRO_110562
2. S-adenosyl-L-methionine + a homogalacturonan => methyl-esterified homogalacturonan + S-adenosyl-L-homocysteine + H+ (EC 2.1.1; RXN-2081)
   no enzyme is linked to this step in the database

Genes (21): CRO_137727, CRO_127703, CRO_137867, CRO_135615, CRO_137344, CRO_124658, CRO_103818, CRO_103080, CRO_117011, CRO_117222, CRO_112570, CRO_132958, CRO_133006, CRO_119025, CRO_133499, CRO_119188, CRO_122550, CRO_128591, CRO_133766, CRO_107689, CRO_110562

Identifier: PWY-1061
Synonyms: pectin biosynthesis
Pathway class: Primary Cell Wall; Polysaccharide Biosynthesis
Linked pathways: UDP-α-D-galacturonate -> UDP-α-D-galacturonate biosynthesis II (from D-galacturonate) -> UDP-α-D-galacturonate biosynthesis I (from UDP-D-glucuronate)
Evidence in the reference record: experimental
References: PMID 11554482, 11553763, 10482684, 10805450, 15563616

Summary (from the reference record of this pathway):
Homogalacturonan (HGA) is a linear chain of 1,4-linked a-D-galacturonic acid residues in which some of the carboxyl groups are methyl esterified. HGA accounts for up to 60% of the pectin found in primary cell walls of all plants. To synthesize HGA, UDP-galacturonate is formed from UDP-glucuronate in the cytosol. UDP- galacturonate is then transported into the Golgi by a proposed UDP- galacturonate:UMP antiporter. The galacturonate residue is transferred onto a growing HGA chain. Some of the newly added galacturonate residues are methyl esterifed at the C-6 carboxyl group. Vesicles containing the newly synthesized HGA are targeted to and fuse with the plasmamembrane thereby releasing the HGA into the exocellular space for subsequent incorporation into the wall.
